Target: A6IYS0
Organism: Rattus norvegicus (translated from human by orthology)
Evidence: text mining, prediction, high-throughput screens or automatic expansion of pathway diagrams; not curated as such by hand
Identifier: A6IYS0

Text-mined or predicted regulation:
1. Transcription factors without a cited paper, each regulates transcription of A6IYS0: A0A8I5ZMQ8 [ENCODE-proximal, PAZAR, DoRothEA confidence D]; E2f4, Egr1, Ets1, Hnf4a [PAZAR, DoRothEA confidence D]